Organism: Wohlfahrtiimonas chitiniclastica BM-Y, genome GCF_030062115.1 (Gammaproteobacteria); 4 of 8 orthologous groups of one pathway present.

- PdxB, 4-phosphoerythronate dehydrogenase (COG1052; EC 1.1.1.290): PE074_RS09115 (WP_063455103.1, 333 aa)
- dxs, Deoxyxylulose-5-phosphate synthase (COG1154; EC 2.2.1.7): PE074_RS00855 (WP_063455261.1, 617 aa)
- pdxK, Pyridoxal/pyridoxine/pyridoxamine kinase (COG2240; EC 2.7.1.35): PE074_RS01790 (WP_063455349.1, 292 aa)
- SNZ1, Pyridoxal 5'-phosphate synthase subunit PdxS (COG0214; EC 4.3.3.6): PE074_RS03140 (WP_063455474.1, 283 aa)
Not found in this genome: pdxA (COG1995), pdxJ (COG0854), pdxH (COG0259), SNZ2 (COG0311)

Pathway or system: Pyridoxal phosphate biosynthesis.
